One subsystem of AGORA2 Clostridium colicanis 209318, a genome-scale metabolic model of Clostridium colicanis 209318, version 2.01: 474 reactions and 109 genes.

reaction | equation | compartment | EC | gene rule | PMID
Demand for ATP, Cytosolic | ATP + Water -> ADP + proton + hydrogenphosphate | cytosol | - | - | -
DNA replication | -> DNA replication | cytosol | - | HMPREF1092_RS13025 and HMPREF1092_RS13055 and unknown gene and HMPREF1092_RS10990 and HMPREF1092_RS04805 and HMPREF1092_RS12220 and (HMPREF1092_RS15670 or HMPREF1092_RS07045) and HMPREF1092_RS04875 and HMPREF1092_RS00870 and unknown gene and HMPREF1092_RS12020 and HMPREF1092_RS13030 and HMPREF1092_RS06060 and HMPREF1092_RS07480 and (HMPREF1092_RS08020 or HMPREF1092_RS05515 or HMPREF1092_RS13165 or HMPREF1092_RS15620) and HMPREF1092_RS07475 and HMPREF1092_RS04670 and (HMPREF1092_RS15675 or HMPREF1092_RS00210) and HMPREF1092_RS06065 and HMPREF1092_RS13050 and HMPREF1092_RS06895 and HMPREF1092_RS02760 and (HMPREF1092_RS02490 or HMPREF1092_RS10995) | -
Protein biosynthesis | -> Protein biosynthesis | cytosol | - | HMPREF1092_RS04190 and HMPREF1092_RS11635 and HMPREF1092_RS13060 and HMPREF1092_RS11655 and HMPREF1092_RS12985 and unknown gene and HMPREF1092_RS04885 and (HMPREF1092_RS15060 or HMPREF1092_RS02030) and HMPREF1092_RS11660 and HMPREF1092_RS11645 and HMPREF1092_RS11780 and HMPREF1092_RS07040 and HMPREF1092_RS06615 and HMPREF1092_RS11260 and HMPREF1092_RS12545 and unknown gene and HMPREF1092_RS11775 and HMPREF1092_RS11730 and HMPREF1092_RS11650 and HMPREF1092_RS11890 and HMPREF1092_RS11715 and HMPREF1092_RS11750 and HMPREF1092_RS11745 and HMPREF1092_RS11705 and HMPREF1092_RS12475 and HMPREF1092_RS06610 and HMPREF1092_RS13185 and HMPREF1092_RS04825 and HMPREF1092_RS11690 and HMPREF1092_RS04680 and HMPREF1092_RS11790 and unknown genes and HMPREF1092_RS12150 and HMPREF1092_RS10650 and HMPREF1092_RS04845 and (HMPREF1092_RS02375 or HMPREF1092_RS02060) and HMPREF1092_RS11835 and HMPREF1092_RS11710 and HMPREF1092_RS11695 and HMPREF1092_RS05480 and HMPREF1092_RS11825 and HMPREF1092_RS03310 and HMPREF1092_RS11605 and HMPREF1092_RS11725 and HMPREF1092_RS06965 and HMPREF1092_RS11720 and HMPREF1092_RS12115 and HMPREF1092_RS04780 and HMPREF1092_RS11610 and HMPREF1092_RS11765 and HMPREF1092_RS04985 and HMPREF1092_RS11030 and HMPREF1092_RS09660 and HMPREF1092_RS11755 and unknown gene and HMPREF1092_RS11805 and HMPREF1092_RS05630 and HMPREF1092_RS11785 and HMPREF1092_RS04720 and HMPREF1092_RS11760 and HMPREF1092_RS11770 and HMPREF1092_RS05610 and HMPREF1092_RS09270 and HMPREF1092_RS09670 and HMPREF1092_RS12355 and HMPREF1092_RS11735 and HMPREF1092_RS11830 and HMPREF1092_RS11740 and HMPREF1092_RS05635 and HMPREF1092_RS13170 and unknown gene and HMPREF1092_RS11700 and HMPREF1092_RS11810 and HMPREF1092_RS13160 and HMPREF1092_RS05605 and HMPREF1092_RS11855 | -
RNA transcription | -> RNA transcription | cytosol | - | unknown gene and HMPREF1092_RS06890 and HMPREF1092_RS04945 and HMPREF1092_RS13065 and HMPREF1092_RS11820 and HMPREF1092_RS12935 and unknown gene and HMPREF1092_RS04795 and HMPREF1092_RS11815 and unknown genes and HMPREF1092_RS11640 and HMPREF1092_RS04840 | -
Boundary reactions, cytosol, leaves the system: 4-Hydroxy-benzyl alcohol; 5-deoxyribose; Hydroquinone; teichuronic acid (GlcA + GalNac, 45 repeating unit).
Boundary reactions, cytosol, both ways: 4,5-dihydroxy-2,3-pentanedione; Produced biomass; Peptidoglycan polymer (n-1 subunits).
Boundary reactions, extracellular space, both ways: 1,2-Diacyl-sn-glycerol (dioctadecanoyl, n-C18:0); 1,5-Diaminopentane; 1-hydroxy S-ibuprofen; 1-hydroxy S-ibuprofen-glucuronide; 1-OH-midazolam-glucuronide; 1-OH-midazolam; meso-2,6-Diaminoheptanedioate; 2-hydroxy-atorvastatin-acid / ortho-hydroxy-atorvastatin acid; 2-hydroxy-atorvastatin-acyl-glucuronide; 2-hydroxy-atorvastatin-lactone / ortho-hydroxy-atorvastatin lactone; 2-hydroxy-atorvastatin-lactone-glucuronide; 2-hydroxy-S-ibuprofen; 2-hydroxy S-ibuprofen-glucuronide; 2-Hydroxycarbamazepine; 2-Hydroxy Carbamazepine Glucuronide; 2-Hydroxymetronidazole; 2-Hydroxymetronidazole Glucuronide; 2-o-methylfucose (rare sugar in rhamnogalacturonan II); 2-O-methylxylose (rare sugar in rhamnogalacturonan II); 3-deoxy-d-lyxo-heptulosaric acid (rare sugar in rhamnogalacturonan II); 3-hydroxy S-ibuprofen; 3-hydroxy S-ibuprofen-glucuronide; 3-methoxy-acetaminophen; 3-Hydroxycarbamazepine; 3-Hydroxy Carbamazepine Glucuronide; 3-Hydroxydesloratadine; 3-Hydroxydesloratadine Glucuronide; 3-Hydroxy N-Desethylamiodarone (3-Hydroxy_MDEA) (M8); 3-Hydroxy N-Desethylamiodarone Glucuronide (3-Hydroxy_MDEA_Glc) (M15); 3-Hydroxymorphinan; 3-Hydroxymorphinan O-Glucuronide; 4-Aminobutanoate; 4-Dehydroxytempol; 4-Dehydroxytempol 1-O-Glucuronide; 4-OH-midazolam-glucuronide; 4-Hydroxydiclofenac; 4-Hydroxydiclofenac Glucuronide; 4-Hydroxybenzyl Ketoprofen; 4-Hydroxybenzyl Ketoprofen Glucuronide; 4-Hydroxy Levamisole (M1); 4-Hydroxy Levamisole Glucuronide; 4-Hydroxymethamphetamine; 4-Hydroxymethamphetamine Glucuronide; 4-Hydroxypropanolol; 4-Hydroxypropranolol Glucuronide; 4-Hydroxytriazolam; 4-Hydroxy Triazolam Glucuronide; 4-Hydroxyvoriconazole; 4-Hydroxyvoriconazole Glucuronide; 4-OH-midazolam; 5-Hydroxy-Sulfapyridine; 5-Hydroxy-Sulfapyridine-O-Glucuronide; 5-hydroxy-fluvastatin; 5-hydroxy-fluvastatin-glucuronide; 6-beta-OH-gliclazide; 6-beta-OH-gliclazide-glucuronide; 6-hydroxy-fluvastatin; 6-hydroxy-fluvastatin-glucuronide; 7-Aminoclonazepam; 7-beta-OH-gliclazide; 7-beta-OH-gliclazide-glucuronide; 7-hydroxy-Efavirenz; 7-hydroxy-Efavirenz Glucuronide; 8,14-Dihydroxyefavirenz; 8,14-Dihydroxyefavirenz Glucuronide; 8-hydroxy-Efavirenz; 8-hydroxy-Efavirenz Glucuronide; L-cysteate(1-); N-Hydroxylated Phenacetin; N-Hydroxylated Phenacetin Glucuronide; R-6-Hydroxywarfarin; R-6-Hydroxywarfarin Glucuronate; R-7-Hydroxywarfarin; R-7-Hydroxy Warfarin Glucuronate; R-8-Hydroxywarfarin; R-8-Hydroxywarfarin Glucuronate; S-4-Hydroxywarfarin; S-4-Hydroxywarfarin Glucuronate; S-6-Hydroxywarfarin; S-6-Hydroxywarfarin Glucuronate; Acetate; Acetyl 4-Aminobenzoylglycine; Acetyl 4-Aminobenzoylglycine Glucuronide; Acetaldehyde; Aceric acid (3-C-carboxy-5-deoxy-l-xylose) (rare sugar in rhamnogalacturonan II); N-acetyl-D-glucosamine; acetaminophen/ paracetamol; Acetaminophen Glucuronide; Acetaminophen glucuronide; Adenosylcobalamin; D-alanine; L-alanine; L-alanyl-L-aspartate; L-alanyl-L-glutamine; L-alanyl-L-glutamate; L-alanylglycine; L-alanyl-L-histidine; L-alanyl-L-leucine; L-alanyl-L-threonine; 4-Hydroxyalprazolam; 4-Hydroxyalprazolam Glucuronide; Alpha-Hydroxyalprazolam; Alpha-Hydroxyalprazolam Glucuronide; Desmethylalfentanil (AM14); Desmethylalfentanil Glucuronide (AM14 Glucuronide); AM1c (cyclosporine); AM1c-glucuronide (cyclosporine); N-(4-Hydroxyphenyl)Propanamide (AM5); N-(4-Hydroxyphenyl)Propanamide Glucuronide (AM5 Glucuronide); Desmethylnoralfentanil (AM6); Desmethylnoralfentanil Glucuronide (AM6 Glucuronide); Amiodarone; Carboxylamiodarone (M12); Carboxylamiodarone Glucuronide (M19); Amiodarone Glucuronide (M16); 4-Aminobenzoylglycine; 4-Aminobenzoylglycine Glucuronide; Oxidation Product Of M3 M6; Amantadine M6 Glucuronide; 7-Amino Nitrozepam; D-Apiose (rare sugar in rhamnogalacturonan II); L-arabinose; Arbutin; L-arginine; arsenite; arsenate; atorvastatin-acid; atorvastatin-acyl-glucuronide / G2; atorvastatin-ether-glucuronide -G1; atorvastatin-lactone; atorvastatin-lactone-ether-glucuronide / G3; (Bis-(P-Hydroxyphenyl)-Pyridyl-2-Methane; Bis-(P-Hydroxy-Phenyl)-Pyridyl-2-Methane Glucuronide; BILR 355; BILR M10; BILR M12; BILR M14; BILR M15; BILR M16; BILR M7; Bosentan; Bosentan Glucuronide; Biotin; butanesulfonate; benzoate; Benzoic Acid Glucuronide; calcium(2+); S-carboxy ibuprofen; S-carboxy ibuprofen glucuronide; Cob(I)alamin.
Boundary reactions, extracellular space, both ways: Cob(II)alamin; Carbamazepine; Carbamazepine Glucuronide; Cadmium; CD6168; CD6168 Glucuronide; cellobiose; L-cysteinylglycine; Chloramphenicol; Chloramphenicol 3-Glucuronide; Chloride; Celecoxib; Carboxycelecoxib; Carboxycelecoxib Glucuronide; Celecoxib Glucuronide; Clopidogrel Carboxylic Acid; Clopidogrel Acyl-Beta-D-Glucuronide; Carbon dioxide; Co2+; chromate; cerivastatin-M1; cerivastatin-M23; Cu2+; cerivastatin-M1-glucuronide; cerivastatin-M23-glucuronide; Clonazepam; Deaminated Amiodarone (M5); Deaminated Amiodarone Glucuronide (M14); Diclofenac; Diclofenac Acyl Glucuronide; Di-N-Desethylamiodarone (DDEA); Di-N-Desethylamiodarone Glucuronide Conjugate (DDEA_Glc); Desmethylastemizole; Desmethylastemozole Glucuronide; Gemcitabine; 2,2-Difluorodeoxyuridine; Digoxin; Digoxin 16-Glucuronide; Deleobuvir; Deleobuvir Glucuronide; 5-O-Desmethyl Donepezil; 6-O-Desmethyldonepezil; Donepezil Metabolite M11; Donepezil Metabolite M12; Donepezil Metabolite M13; Donepezil Metabolite M14; Donepezil Metabolite M9; Etravarine Dihydroxylated (M4, M5, M6); Etravarine Dihydroxylated Glucuronide; Dihydroxyvoriconazole; Dihydroxyvoriconazole Glucuronide; 2-deoxy-D-ribose; Dextrorphan; Dextrorphan O-Glucuronide; Efavirenz; Efavirenz Glucuronide; Eltrombopag; Eltrombopag Glucuronide (M2); Eltrombopag M3 (Glucuronide Conjugate); Eltrombopag M4 (Glucuronide Conjugate); Estradiol c; Estriol c; Estrone cytosol; ethanesulfonate; Ethanol; Ezetimibe; Ezetimibe Glucuronide; Fe2+; Fe3+; Ferrichrome; Formate; D-Fructose; L-fucose; fluvastatin; fluvstatin-glucuronide; des-isopropyl-dihydro-fluvastatin-tetranor; des-isopropyl-dihydro-fluvastatin-tetranor-glucuronide; D-Galactose; galactitol; D-Galacturonate; D-Glucosamine; glycolaldehyde; glucuronide-conjugate of 3-methoxy-acetaminophen; D-glucose; D-glucuronate; Galantamine; Galantamine Glucuronide; L-glutamate; Glycyl-L-asparagine; Glycyl-L-aspartate; glycine betaine; Glycerol; Gly-Cys; Glycyl-L-glutamine; Glycyl-L-glutamate; Glycylleucine; Glycyl-L-methionine; Glycylphenylalanine; Glycylproline; Glycyl-L-tyrosine; Gemfibrozil; Gemfibrozil 1-O-Beta-Glucuronide; Gemfibrozil M1 (4-Ring Hydroxylated Metabolite); Gemfibrozil M2 (Benzyl Alcohol Metabolite); Gemfibrozil M3 (Benzoic Acid Metabolite); M3 Glucuronide; M2 Glucuronide; M1 Glucuronide; glucuronide-thiomethyl-acetaminophen conjugate; proton; Water; hexanesulfonate; Hg2+; Hesperetin; Hesperetin 3,7-Diglucuronide; Hesperetin 3-O-Glucuronide (Aglycone Of Hesperidin); Hesperetin 3-O-Sulfate; Hesperetin 3-O-Glucuronide 7-Sulfate; Hesperetin 7-O-Glucuronide (Aglycone Of Hesperidin); Hesperetin 7-O-Sulfate; Hesperetin 7-O-Glucuronide 3-Sulfate; Hypoxanthine; ibuprofen-S; ibuprofen acyl glucuronide; L-isoleucine; Indomethacin; Indomethacin Glucuronide; Indinavir; Indanyl Glucuronide M1; Isethionic acid; Isosorbide 5-Mononitrate; Isosorbide 5-Mononitrate 2-Beta-D-Glucuronide; potassium; 3-Deoxy-D-manno-2-octulosonate; Ketoprofen (2-(3-Benzoylphenyl)Propionic Acid); Ketoprofen Glucuronide; D-lactate; Lactulose; Lactose; L-leucine; Losartan-E3174/ losartan-M6; Losartan; Losartan-N1-glucuronide; Losartan-M4 (glucuronide derivative); Losartan-N2-glucuronide / Losartan-M7; L-lysine; Maltose; Maltohexaose; maltotriose; D-Mannose.
Boundary reactions, extracellular space, both ways: Midazolam; Midazolam Glucuronide; Midazolam-Glucuronide; Melibiose; D-Methionine; L-methionine; L-methionyl-L-alanine; L-methionine-R-sulfoxide; L-Methionine Sulfoxide; magnesium; Misonidazole; Misonidazole Glucuronide; Mn2+; D-Mannitol; 3-(n-Morpholino)Propanesulfonic Acid; Menaquinone 7; Morphine; Morphine 3-Glucuronide; Morphine 6-Glucuronide; methanesulfonate; Metronidazole; Metronidazole Beta-D-Glucuronide; Sodium; Nicotinate; Nitrosochloramphenicol; Ammonium; nickel; Nisoldipine (M5); Nisoldipine (M5) Glucuronide; Norverapamil; Norverapamil Glucuronide; Nitrazepam, Benzalin, Neozepam; O2; O-Desmethylepigalantamine; O-Desmethylepigalantamine Glucuronide; O-Desmethylgalantamine; O-Desmethylgalantamine Glucuronide; Etravarine Monohydroxylated (M1, M2, M3); Etravarine Monohydroxylated Glucuronide (M7); P-Hydroxyphenobarbital; Phenobarbital O-Glucuronide; Ornithine; Lead; L-phenylalanine; Protoheme; p-hydroxyphenylpropionic acid; 3-(3-Hydroxyphenyl)Propionate Glucuronide; Phenacetin Glucuronide; hydrogenphosphate; Diphosphate; L-proline; Probenecid; Probenecid Acyl Beta-D-Glucuronide; Prontosil; Prontosil Glucuronide; Propranolol; Propranolol Glucuronide; Paroxetine Mi; Paroxetine Mii; Paroxetine Mii Glucuronide; Paroxetine Mi Glucuronide; Putrescine; pitavastatin; pitavastatin-glucuronide; pravastatin; pravastatin glucuronide; R406; Lactam N-Glucuronide Of R406; R529; Glucuronide R529; Regorafenib; Repaglinide; Repaglinide Acyl-Beta-D-Glucuronide; Wine rhamnogalacturonan II, MW ~ 5-10 kDa, 37% galur, 16% rmn, 3% fuc-L, 11% arab-L, 6% gal, 5% glcur, 4% 2omfuc, 3% 2omxyl, 6% ... <Preview truncated at 128 characters>; D-ribose; Riboflavin; L-Rhamnose; SKF 104557 (N-Despropyl Ropinirole); SKF 104557 Carbamyl Glucuronide; SKF 96990; SKF 96990 Glucuronide; Hydroxy Ropinirole; SKF 89124 Glucuronide; rosuvastatin; rosuvastatin-glucuronide; Salicin; Sb-611855 (Intermediate Of M3); Sb_Y (Intermediate Of M4); D-glucitol; SCH 488128; SCH 57871; SCH 57871 Glucuronide; L-serine; Nw 1689 (N-Dealkylated Safinamide); Nw 1689 Acyl Glucuronide; Sulfathiazole; Sulfathiazole Glucuronide; simvastatin-acyl-glucuronide; 2-Sulfamoylacetylphenol; 2-Sulfamoylacetylphenol Glucuronide; simvastatin dihydroxy acid form; SN-38; SN38 glucuronide; sulfate; Spermidine; Sulfinpyrazone; Sulfinpyrazone Glucuronide; Sulfinpyrazone Sulfone; Sulfinpyrazone Sulfone Glucuronide; Sitagliptin; Sitagliptin M3 (Ether Glucuronide Conjugate Of A Hydroxylated Derivative); Sitagliptin M4 (N-Carbomyl Glucuronide Conjugate); starch, structure 1 (1,6-{7[1,4-Glc], 4[1,4-Glc]}); starch, structure 2 (1,6-{2[1,4-Glc], [1,4-Glc]}); Succinate; Sucrose; sulfoacetate; N-(2-Methyl-3-Chlorophenyl)-Anthranilic Acid; Taurine; Troglitazone; Troglitazone Glucuronide; Thiamin; thiomethyl-sulphoxide-conjugate-acetaminophen; Tolfenamic Acid; Tolfenamic Acid 1A; Tolfenamic Acid 1B; Tolfenamic Acid 1X; Tolfenamic Acid 2; Tolfenamic Acid 2A; Tolfenamic Acid 3; Tolfenamic Acid 4; N-(2-Hydroxymethyl-3-Chlorophenyl)-Anthranilic Acid; N-(2-Hydroxymethyl-3-Chloro-4-Hydroxyphenyl)-Anthranilic Acid; N-(2-Formyl-3-Chlorophenyl) Anthranilic Acid; N-(2-Methyl-3- Chloro-4-Hydroxyphenyl)-Anthranilic Acid; Tolfenamic Acid M4A; N-(2-Methyl-3-Chloro-5-Hydroxyphenyl)-Anthranilic Acid; Tolfenamic Acid M5A; Tolfenamic Acid M5B; N-(2-Carboxy-3-Chlorophenyl)-Anthranilic Acid; N-(2-Methyl-3-Chloro-4-Metoxyphenyl)-Anthranilic Acid; Telmisartan; Telmisartan Glucuronide; thiomethyl-conjugate-acetaminophen; Tolcapone; Tolcapone N-Acetyl Amino Metabolite; Tolcapone N-Acetyl Amino Glucuronide; Tolcapone Amine Derivative; Tolcapone Amine Glucuronide; Tolcapone 3-Beta-D-Glucuronide.
Boundary reactions, extracellular space, both ways: Tempol 1-O-Glucuronide And 4-O-Glucoside; Tempol 4-O-Glucoside; Tempol 4-O-Glucuronide; Tempol Hydroxylamine; Trehalose; L-tryptophan; thiomethyl-sulphoxide-acetaminophen-glucuronide; L-tyrosine; uracil; Urea; L-valine; Xanthine; Zinc.

Subsystem: Exchange/demand reaction